Protein modification > targeting peptide maturation > mitochondrion > mitochondrial intermediate peptidase (OCT1/MIP)
Lactuca sativa, MapMan bin assignment (PLAZA 5.0)

Identifier: 18.11.2.4
Parent bin: Protein modification > targeting peptide maturation > mitochondrion

Genes assigned to this bin (1):
- Lsat_1_v5_gn_8_9260
